Organism: Sequoiadendron giganteum
Source: MapMan bin assignment (PLAZA 5.0)

Genes assigned to this bin (2):
- SEGI_02204
- SEGI_34535

MapMan bin: Vesicle trafficking > exocytic trafficking > exocytosis regulation > regulatory protein (SCAMP)
Identifier: 22.5.2.2
Parent bin: Vesicle trafficking > exocytic trafficking > exocytosis regulation
